Roseitalea-porphyridii (paromita98/RECONSTRUCTION-OF-GENOME-SCALE-METABOLIC-MODEL): oleate beta-oxidation (reductase-dependent, yeast)
Organism: Roseitalea porphyridii
5 reactions and 2 genes.

1. 3-cis-Dodecenoyl-CoA delta3-cis-delta2-trans-isomerase (rxn02869_c0), EC 5.3.3.8
   (3Z)-Dodecenoyl-CoA ⇌ H+ + (2E)-Dodecenoyl-CoA  (cytosol)
   Genes: NZ_CP036532_1_2273782_2271833 or NZ_CP036532_1_379266_381437

2. cis,cis-3,6-Dodecadienoyl-CoA delta3-cis-delta2-trans-isomerase (rxn03254_c0), EC 5.3.3.8
   cis,cis-3,6-Dodecadienoyl-CoA ⇌ trans,cis-Lauro-2,6-dienoyl-CoA  (cytosol)
   Genes: NZ_CP036532_1_2273782_2271833 or NZ_CP036532_1_379266_381437

3. hexadecenoyl-coa cis-trans isomerization (rxn08706_c0), EC 5.3.3.8
   Hexadecenoyl-CoA → H+ + (2E)-Hexadecenoyl-CoA  (cytosol)
   Genes: NZ_CP036532_1_2273782_2271833 or NZ_CP036532_1_379266_381437

4. Octadecenoyl-coa cis-trans isomerization (rxn09038_c0), EC 5.3.3.8
   Octadecenoyl-CoA → (2E)-Octadecenoyl-CoA  (cytosol)
   Genes: NZ_CP036532_1_2273782_2271833 or NZ_CP036532_1_379266_381437

5. tetradecenoyl-coa cis-trans isomerization (rxn09288_c0), EC 5.3.3.8
   Tetradecenoyl-CoA → H+ + (2E)-Tetradecenoyl-CoA  (cytosol)
   Genes: NZ_CP036532_1_2273782_2271833 or NZ_CP036532_1_379266_381437

Genes: NZ_CP036532_1_2273782_2271833, NZ_CP036532_1_379266_381437